Organism: Marinomonas fungiae. Proteins placed by automatic annotation (unreviewed entries).

Sub-pathway: protoheme from protoporphyrin-IX
Step 1 of 1: protoporphyrin ferrochelatase (EC 4.98.1.1); coproporphyrin ferrochelatase (EC 4.99.1.9). Genes: hemH (Ga0061065_11430, A0A0K6IS96)
  heme b + 2 H(+) = protoporphyrin IX + Fe(2+) [RHEA:22584]
  Fe-coproporphyrin III + 2 H(+) = coproporphyrin III + Fe(2+) [RHEA:49572]

Not placed at a step:
Other members. Genes: Ga0061065_102440 (A0A0K6IJ28)

Pathway: protoheme biosynthesis (porphyrin-containing compound metabolism) in Marinomonas fungiae.
